Organism: Setaria italica
Source: MapMan bin assignment (PLAZA 5.0)

Beta-ring (2):
Seita.7G209000, Seita.9G559200

Beta-ring (1):
Seita.1G367300

Epsilon-ring (1):
Seita.9G336100

Subgroup 4 (1):
Seita.1G070400

MapMan bin: Secondary metabolism > terpenoids > carotenoid biosynthesis > xanthophylls > carotenoid hydroxylase activities
Identifier: 9.1.6.2.1
Parent bin: Secondary metabolism > terpenoids > carotenoid biosynthesis > xanthophylls
Child terms with annotated genes: Secondary metabolism > terpenoids > carotenoid biosynthesis > xanthophylls > carotenoid hydroxylase activities > carotenoid beta-ring hydroxylase (BCH) (2); Secondary metabolism > terpenoids > carotenoid biosynthesis > xanthophylls > carotenoid hydroxylase activities > carotenoid beta-ring hydroxylase (LUT5) (1); Secondary metabolism > terpenoids > carotenoid biosynthesis > xanthophylls > carotenoid hydroxylase activities > carotenoid epsilon-ring hydroxylase (LUT1) (1); Secondary metabolism > terpenoids > carotenoid biosynthesis > xanthophylls > carotenoid hydroxylase activities > carotenoid hydroxylase (1)
